Amino acids and related molecules in Janthinobacterium agaricidamnosum NBRC 102515 DSM 9628
Subsystem of EMBL GEMs Janthinobacterium agaricidamnosum NBRC 102515 DSM 9628, a genome-scale metabolic model of Janthinobacterium agaricidamnosum NBRC 102515 DSM 9628. It holds 6 reactions and 2 genes.
The model file names no subsystems; reactions are grouped by the subsystem or pathway that their identifiers have in BiGG, VMH, KEGG or MetaCyc, so a group may be only a fragment of its pathway.

reaction | equation | compartment | EC | gene rule | PMID
HSTPTr: Histidinol phosphate transaminase | L-Glutamate + 3-(Imidazol-4-yl)-2-oxopropyl phosphate -> 2-Oxoglutarate + H+ + L-Histidinol phosphate | cytosol | 2.6.1.9 | WP_038495323.1 | -
MMSDHir: Methylmalonate semialdehyde dehydrogenase  acylating | CoA + NAD+ + S Methylmalonate semialdehyde -> CO2 + NADH + Propanoyl-CoA | cytosol | - | - | -
RHCYS: 5 deoxyribos 5 ylhomocysteinase | H2O + S-Ribosyl-L-homocysteine -> L-Homocysteine + D-Ribose | cytosol | 4.4.1.21 | - | -
SALADC2: Sulfinoalanine decarboxylase | L-Cysteate -> CO2 + Taurine | cytosol | 4.1.1.15, 4.1.1.29 | - | -
METSR_R1: L methionine R oxide reductase  trdrd | Reduced thioredoxin + L methionine R oxide -> H2O + L-Methionine + Oxidized thioredoxin | cytosol | - | WP_038492141.1 | -
METSR_R2: L methionine R oxide  H2O2 | Hydrogen peroxide + L-Methionine -> H2O + L methionine R oxide | cytosol | - | WP_038492141.1 | -